Thiamine diphosphate biosynthesis in Serpentinimonas raichei

Class: Cofactor biosynthesis. Proteins placed by automatic annotation (unreviewed entries).

Sub-pathway: thiamine diphosphate from thiamine phosphate
Step 1 of 1: thiamine-phosphate kinase (EC 2.7.4.16). Genes: thiL (SRAA_2062, A0A060NIK8)
  thiamine phosphate + ATP = thiamine diphosphate + ADP [RHEA:15913]

Not placed at a step:
Member: phosphomethylpyrimidine synthase (EC 4.1.99.17). Genes: thiC (SRAA_1165, A0A060NQ23)
  5-amino-1-(5-phospho-beta-D-ribosyl)imidazole + S-adenosyl-L-methionine = 4-amino-2-methyl-5-(phosphooxymethyl)pyrimidine + CO + 5'-deoxyadenosine + formate + L-methionine + 3 H(+) [RHEA:24840]
Member: thiazole synthase (EC 2.8.1.10). Genes: thiG (SRAA_1301, A0A060NJ90)
  [ThiS sulfur-carrier protein]-C-terminal-Gly-aminoethanethioate + 2-iminoacetate + 1-deoxy-D-xylulose 5-phosphate = [ThiS sulfur-carrier protein]-C-terminal Gly-Gly + 2-[(2R,5Z)-2-carboxy-4-methylthiazol-5(2H)-ylidene]ethyl phosphate + 2 H2O + H(+) [RHEA:26297]
Other members. Genes: SRAA_1296 (A0A060NJ87), SRAA_1671 (A0A060NJV9)
